CTP biosynthesis via de novo pathway in Chlorobaculum parvum NCIB 8327

Class: Pyrimidine metabolism. Proteins placed by automatic annotation (unreviewed entries).

Sub-pathway: UDP from UMP (UMPK route)
Step 1 of 1: UMP kinase (EC 2.7.4.22). Genes: pyrH (Cpar_0427, B3QLF9)
  UMP + ATP = UDP + ADP [RHEA:24400]
